Organism: Coffea canephora
Source: MapMan bin assignment (PLAZA 5.0)

Genes assigned to this bin (3):
- Cc01_g06750
- Cc01_g10660
- Cc09_g00390

MapMan bin: Multi-process regulation > SnRK1-kinase regulatory system > SnRK1 protein kinase complex > regulatory subunit beta
Identifier: 27.3.1.2
Parent bin: Multi-process regulation > SnRK1-kinase regulatory system > SnRK1 protein kinase complex
